Glycogen biosynthesis in Lacticaseibacillus brantae DSM 23927

Class: Glycan biosynthesis. Proteins placed by automatic annotation (unreviewed entries).

Member: glucose-1-phosphate adenylyltransferase (EC 2.7.7.27). Genes: glgC (FC34_GL001166, A0A0R2B7U2)
  alpha-D-glucose 1-phosphate + ATP + H(+) = ADP-alpha-D-glucose + diphosphate [RHEA:12120]
Member: starch synthase (EC 2.4.1.21). Genes: glgA (FC34_GL001168, A0A0R2AXR4)
  [(1->4)-alpha-D-glucosyl](n) + ADP-alpha-D-glucose = [(1->4)-alpha-D-glucosyl](n+1) + ADP + H(+) [RHEA:18189]
Other members. Genes: FC34_GL001165 (A0A0R2AZG3)
